IGLV1-40: predicted functional interactions
Reactome functional interaction network. Organism: Homo sapiens.

- IGLV1-40 has a predicted functional interaction (classifier score) with FCRL5 (0.99), IGHJ1 (0.92), IGHV1-18 (1.00), IGHV1-24 (1.00), IGHV1-3 (0.98), IGHV1-45 (0.99), IGHV1-58 (1.00), IGHV1-69D (0.99), IGHV2-26 (1.00), IGHV2-70D (0.94), IGHV3-15 (1.00), IGHV3-20 (1.00), IGHV3-21 (1.00), IGHV3-43 (1.00), IGHV3-49 (1.00), IGHV3-64 (1.00), IGHV3-66 (1.00), IGHV3-72 (1.00), IGHV3-73 (1.00), IGHV3-74 (1.00), IGHV4-28 (1.00), IGHV4-31 (1.00), IGHV4-4 (0.99), IGHV4-61 (0.99), IGHV5-51 (1.00), IGHV6-1 (1.00), IGKV1-13 (0.94), IGKV1-27 (1.00), IGKV1-6 (1.00), IGKV1-8 (1.00), IGKV1-9 (1.00), IGKV1D-13 (0.95), IGKV1D-17 (0.94), IGKV1D-33 (0.98), IGKV1D-39 (0.99), IGKV1D-43 (0.94), IGKV1D-8 (1.00), IGKV2-24 (1.00), IGKV2-28 (0.99), IGKV2D-29 (1.00), IGKV3D-11 (1.00), IGKV3D-15 (1.00), IGKV3D-7 (0.89), IGKV6-21 (1.00), IGKV6D-21 (0.88), IGLV3-10 (1.00), IGLV3-9 (1.00), IGLV9-49 (1.00), LAX1 (0.91), TNFRSF17 (0.94).